Organism: Pisum sativum
Source: MapMan bin assignment (PLAZA 5.0)

Clade-A (18):
Psat0s822g0040, Psat2g016040, Psat2g039440, Psat2g066000, Psat2g180160, Psat3g100480, Psat4g033040, Psat4g078760, Psat5g009320, Psat5g046320, Psat5g103040, Psat5g123280, Psat5g267840, Psat6g105960, Psat6g134280, Psat6g143000, Psat6g168760, Psat6g170760

Clade-B (16):
Psat1g105480, Psat2g065560, Psat2g173960, Psat2g182160, Psat3g006000, Psat3g110200, Psat3g115640, Psat4g069000, Psat4g078800, Psat4g149160, Psat4g155400, Psat6g078600, Psat6g112720, Psat6g142280, Psat7g032520, Psat7g143520

MapMan bin: RNA biosynthesis > transcriptional regulation > AHL transcription factor superfamily
Identifier: 15.5.8
Parent bin: RNA biosynthesis > transcriptional regulation
Child terms with annotated genes: RNA biosynthesis > transcriptional regulation > AHL transcription factor superfamily > clade-A transcription factor (AHL) (18); RNA biosynthesis > transcriptional regulation > AHL transcription factor superfamily > clade-B transcription factor (AHL) (16)
